Organism: Mus musculus (translated from human by orthology)

Regulation collected from pathway and interaction resources:
1. Hes1 (Transcription factor HES-1) represses transcription of [this gene product] [ExTRI, NTNU.Curated; PMID 18410734]
2. Myc (Myc proto-oncogene protein) induces transcription of [this gene product] [DoRothEA-A, HTRI, HTRIdb, RegNetwork, TRED, DoRothEA confidence A; PMID 12695333]
3. Usf1 (Upstream stimulatory factor 1) represses transcription of [this gene product] [TRRUST, DoRothEA confidence D; PMID 12917334]
4. Usf2 (Upstream stimulatory factor 2) represses transcription of [this gene product] [TRRUST, DoRothEA confidence D; PMID 12917334]

Target: Ascl2
Identifier: O35885
Protein name: Achaete-scute homolog 2